Organism: Rattus norvegicus (translated from human by orthology)

Regulation collected from pathway and interaction resources:
Foxp3 regulates transcription of [this gene product] [HTRIdb; PMID 20554955]
Binding partners, no direction known: Copg1 [HINT, HPRD, Lit-BM-17; PMID 10921873, 11056392, 33961781, 14729954]

Target: A6HIG8
Identifier: A6HIG8